# Bacterial chemotaxis - Chloracidobacterium thermophilum
KEGG pathway ctm02030
Organism: Chloracidobacterium thermophilum (Prokaryotes > Bacteria > Acidobacteriota > Chloracidobacterium)
Derived from the reference map by orthology, which does not show that the pathway is active here.
Class: Cellular Processes > Cell motility

Chemotaxis is the process by which cells sense chemical gradients in their environment and then move towards more favorable conditions. In chemotaxis, events at the receptors control autophosphorylation of the CheA histidine kinase, and the phosphohistidine is the substrate for the response regulator CheY, which catalyzes the transfer of the phosphoryl group to a conserved aspartate. The resulting CheY-P can interact with the switch mechanism in the motor. This interaction causes a change in behavior, such as in direction or speed of rotation of flagella.

[Interactions and regulation (reference wiring, genes placed by orthology)]
* Cabther_A0509 [cheR] activates and inhibits Cabther_A1747 [mcp] by methylation.

[Genes]
* Cabther_A1747: Signal transduction histidine kinase, nitrate/nitrite-specific [K03406]
* Cabther_A0509: Methylase of chemotaxis methyl-accepting protein [K00575; EC 2.1.1.80]
